Organism: Nonomuraea pusilla. Proteins placed by automatic annotation (unreviewed entries).

Sub-pathway: (S)-malate from fumarate
Step 1 of 1: fumarate hydratase (EC 4.2.1.2). Genes: fumC (SAMN05660976_00464, A0A1H7GQP6)
  (S)-malate = fumarate + H2O [RHEA:12460]

Sub-pathway: isocitrate from oxaloacetate
Step 1 of 2: citrate synthase (unknown stereospecificity) (EC 2.3.3.16); citrate (Si)-synthase (EC 2.3.3.1). Genes: SAMN05660976_04107 (A0A1H7VEU3)
  oxaloacetate + acetyl-CoA + H2O = citrate + CoA + H(+) [RHEA:16845]
Step 2 of 2: aconitate hydratase (EC 4.2.1.3). Genes: SAMN05660976_01633 (A0A1H7LPK3)
  citrate = D-threo-isocitrate [RHEA:10336]

Sub-pathway: succinyl-CoA from 2-oxoglutarate (dehydrogenase route)
Step 1 of 1: dihydrolipoyllysine-residue succinyltransferase (EC 2.3.1.61); oxoglutarate dehydrogenase (succinyl-transferring) (EC 1.2.4.2). Genes: SAMN05660976_06196 (A0A1H8BVV3)
  N(6)-[(R)-dihydrolipoyl]-L-lysyl-[protein] + succinyl-CoA = N(6)-[(R)-S(8)-succinyldihydrolipoyl]-L-lysyl-[protein] + CoA [RHEA:15213]
  N(6)-[(R)-lipoyl]-L-lysyl-[protein] + 2-oxoglutarate + H(+) = N(6)-[(R)-S(8)-succinyldihydrolipoyl]-L-lysyl-[protein] + CO2 [RHEA:12188]

Sub-pathway: succinate from succinyl-CoA (ligase route)
Step 1 of 1: succinate--CoA ligase (ADP-forming) (EC 6.2.1.5); succinate--CoA ligase (GDP-forming) (EC 6.2.1.4). Genes: sucD (SAMN05660976_04127, A0A1H7VGA6), sucC (SAMN05660976_04128, A0A1H7VGN3)
  succinate + ATP + CoA = succinyl-CoA + ADP + phosphate [RHEA:17661]
  GTP + succinate + CoA = succinyl-CoA + GDP + phosphate [RHEA:22120]

Not placed at a step:
Other members. Genes: SAMN05660976_01431 (A0A1H7L1B9), SAMN05660976_07550 (A0A1H8GHV3)

Pathway: tricarboxylic acid cycle (carbohydrate metabolism) in Nonomuraea pusilla.
